Coenzyme A biosynthesis in Peptoniphilus indolicus ATCC 29427

Class: Cofactor biosynthesis. Proteins placed by automatic annotation (unreviewed entries).

Sub-pathway: CoA from (R)-pantothenate
Step 1 of 5: pantothenate kinase (EC 2.7.1.33). Genes: coaX (HMPREF9129_0394, G4D1W4), coaX (HMPREF9129_1437, G4D4V7)
  (R)-pantothenate + ATP = (R)-4'-phosphopantothenate + ADP + H(+) [RHEA:16373]
Step 3 of 5: phosphopantothenoylcysteine decarboxylase (EC 4.1.1.36); phosphopantothenate--cysteine ligase (CTP) (EC 6.3.2.5). Genes: coaBC (HMPREF9129_1220, G4D490)
  N-[(R)-4-phosphopantothenoyl]-L-cysteine + H(+) = (R)-4'-phosphopantetheine + CO2 [RHEA:16793]
  (R)-4'-phosphopantothenate + L-cysteine + CTP = N-[(R)-4-phosphopantothenoyl]-L-cysteine + CMP + diphosphate + H(+) [RHEA:19397]
Step 4 of 5: pantetheine-phosphate adenylyltransferase (EC 2.7.7.3). Genes: coaD (HMPREF9129_1985, G4D6F5)
  (R)-4'-phosphopantetheine + ATP + H(+) = 3'-dephospho-CoA + diphosphate [RHEA:19801]
Step 5 of 5: dephospho-CoA kinase (EC 2.7.1.24). Genes: coaE (HMPREF9129_1856, G4D626)
  3'-dephospho-CoA + ATP = ADP + CoA + H(+) [RHEA:18245]
